Pathway: Monobactam biosynthesis - Pseudoalteromonas carrageenovora
KEGG pathway pcar00261
Organism: Pseudoalteromonas carrageenovora (Prokaryotes > Bacteria > other Gammaproteobacteria > Pseudoalteromonas)
Derived from the reference map by orthology, which does not show that the pathway is active here.
Class: Metabolism > Biosynthesis of other secondary metabolites

Monobactams are beta-lactam antibiotics containing a monocyclic beta-lactam nucleus, which is structurally different from penicillin and cephalosporin core structures with another fused ring. This diagram shows biosynthesis of nocardicin A, a naturally occurring monobactam, via the pentapeptide formed by condensation of L-4-hydroxyphenylglycine (L-pHPG), L-arginine and L-serine. Other naturally occurring monobactams are also shown but the biosynthetic pathway is not yet fully characterized. Sulfazecin and other 3-aminomonobactamic acid derivatives are derived from serine or threonine, and tabtoxinine-beta-lactam is a phytotoxin. Aztreonam, a synthetic monobactam originally isolated as SQ 26,180 from Chromobacterium violaceum, is the first clinically used monobactam.

Reactions:
L-Aspartate => 4-Phospho-L-aspartate. ATP + L-Aspartate <=> ADP + 4-Phospho-L-aspartate (R00480, EC 2.7.2.4). Catalysed by aspartate kinase: PC2016_1272, PC2016_2644; bifunctional aspartokinase / homoserine dehydrogenase 1: PC2016_2545; bifunctional aspartokinase / homoserine dehydrogenase 2: PC2016_0338.
Sulfate => Adenylyl sulfate. ATP + Sulfate <=> Diphosphate + Adenylyl sulfate (R00529, EC 2.7.7.4). Catalysed by sulfate adenylyltransferase subunit 1: PC2016_0455, PC2016_2933; sulfate adenylyltransferase subunit 2: PC2016_0453, PC2016_2932.
Pyruvate + L-Aspartate 4-semialdehyde => (2S,4S)-4-Hydroxy-2,3,4,5-tetrahydrodipicolinate. L-Aspartate 4-semialdehyde + Pyruvate <=> (2S,4S)-4-Hydroxy-2,3,4,5-tetrahydrodipicolinate + H2O (R10147, EC 4.3.3.7). Catalysed by 4-hydroxy-tetrahydrodipicolinate synthase: PC2016_2976, PC2016_3343.
(2S,4S)-4-Hydroxy-2,3,4,5-tetrahydrodipicolinate => 2,3,4,5-Tetrahydrodipicolinate. 2,3,4,5-Tetrahydrodipicolinate + NAD+ + H2O <=> (2S,4S)-4-Hydroxy-2,3,4,5-tetrahydrodipicolinate + NADH + H+ (R04198, EC 1.17.1.8). Catalysed by 4-hydroxy-tetrahydrodipicolinate reductase: PC2016_1247.
(2S,4S)-4-Hydroxy-2,3,4,5-tetrahydrodipicolinate => 2,3,4,5-Tetrahydrodipicolinate. 2,3,4,5-Tetrahydrodipicolinate + NADP+ + H2O <=> (2S,4S)-4-Hydroxy-2,3,4,5-tetrahydrodipicolinate + NADPH + H+ (R04199, EC 1.17.1.8). Catalysed by 4-hydroxy-tetrahydrodipicolinate reductase: PC2016_1247.

Other genes on the map:
PC2016_2202: Aspartate-semialdehyde dehydrogenase [K00133; EC 1.2.1.11]
PC2016_3211: Aspartate-semialdehyde dehydrogenase [K00133; EC 1.2.1.11]
